Organism: Oliverpabstia intestinalis. Proteins placed by automatic annotation (unreviewed entries).

Sub-pathway: (S)-dihydroorotate from bicarbonate
Step 1 of 3: carbamoyl-phosphate synthase (glutamine-hydrolyzing) (EC 6.3.5.5); glutaminase (EC 3.5.1.2). Genes: carA (FYJ57_01870, A0A7X2P0Z8)
  hydrogencarbonate + L-glutamine + 2 ATP + H2O = carbamoyl phosphate + L-glutamate + 2 ADP + phosphate + 2 H(+) [RHEA:18633]
  L-glutamine + H2O = L-glutamate + NH4(+) [RHEA:15889]
Step 1 of 3: carbamoyl-phosphate synthase (glutamine-hydrolyzing) (EC 6.3.5.5); carbamoyl-phosphate synthase (ammonia) (EC 6.3.4.16). Genes: carB (FYJ57_01875, A0A7X2P130), carB (FYJ57_13205, A0A7X2P518)
  hydrogencarbonate + L-glutamine + 2 ATP + H2O = carbamoyl phosphate + L-glutamate + 2 ADP + phosphate + 2 H(+) [RHEA:18633]
  hydrogencarbonate + NH4(+) + 2 ATP = carbamoyl phosphate + 2 ADP + phosphate + 2 H(+) [RHEA:18029]
Step 2 of 3: aspartate carbamoyltransferase (EC 2.1.3.2). Genes: pyrB (FYJ57_09020, A0A7X2TLN1)
  carbamoyl phosphate + L-aspartate = N-carbamoyl-L-aspartate + phosphate + H(+) [RHEA:20013]
Step 3 of 3: dihydroorotase (EC 3.5.2.3). Genes: pyrC (FYJ57_04080, A0A7X2P1T0)
  (S)-dihydroorotate + H2O = N-carbamoyl-L-aspartate + H(+) [RHEA:24296]

Sub-pathway: orotate from (S)-dihydroorotate (NAD(+) route)
Step 1 of 1: dihydroorotate dehydrogenase (NAD(+)) (EC 1.3.1.14). Genes: pyrD (FYJ57_04065, A0A7X2P1S1)
  (S)-dihydroorotate + NAD(+) = orotate + NADH + H(+) [RHEA:13513]
  (S)-dihydroorotate + A = orotate + AH2 [RHEA:18073]

Sub-pathway: UMP from orotate
Step 1 of 2: orotate phosphoribosyltransferase (EC 2.4.2.10). Genes: pyrE (FYJ57_04060, A0A7X2P1S3)
  orotidine 5'-phosphate + diphosphate = orotate + 5-phospho-alpha-D-ribose 1-diphosphate [RHEA:10380]
Step 2 of 2: orotidine-5'-phosphate decarboxylase (EC 4.1.1.23). Genes: pyrF (FYJ57_04075, A0A7X2P1S9)
  orotidine 5'-phosphate + H(+) = UMP + CO2 [RHEA:11596]

Not placed at a step:
Other members. Genes: pyrK (FYJ57_04070, A0A7X2P1V2)

Pathway: UMP biosynthesis via de novo pathway (pyrimidine metabolism) in Oliverpabstia intestinalis.
